Pathway: Sulfur relay system - Ferrovibrio terrae
KEGG pathway fer04122
Organism: Ferrovibrio terrae (Prokaryotes > Bacteria > Alphaproteobacteria > Ferrovibrio)
Projected from a reference pathway through KEGG orthologs, so not all of it need apply to this organism.
Class: Genetic Information Processing > Folding, sorting and degradation

Interactions and regulation (reference wiring, genes placed by orthology):
- FNB15_13940 [iscS] activates sseA.
- FNB15_13940 [iscS] activates FNB15_14770 [tusA].
- moaD binds moeB.
- moaD activates FNB15_12985 [MOCS2B].
- FNB15_13940 [iscS] activates moeB.

Genes:
- FNB15_13940: cysteine desulfurase [K04487; EC 2.8.1.7]
- sseA (FNB15_17965): 3-mercaptopyruvate sulfurtransferase [K01011; EC 2.8.1.1, 2.8.1.2]
- FNB15_14770: sulfurtransferase TusA family protein [K04085; EC 2.8.1.-]
- mnmA (FNB15_19500): tRNA 2-thiouridine(34) synthase MnmA [K00566; EC 2.8.1.13]
- FNB15_12985: molybdenum cofactor biosynthesis protein MoaE [K03635; EC 2.8.1.12]
- moaA (FNB15_19400): GTP 3',8-cyclase MoaA [K03639; EC 4.1.99.22]
- moaD (FNB15_12990): molybdopterin converting factor subunit 1 [K03636]
- moeB (FNB15_08650): molybdopterin-synthase adenylyltransferase MoeB [K21029; EC 2.7.7.80]
- moaC (FNB15_17175): cyclic pyranopterin monophosphate synthase MoaC [K03637; EC 4.6.1.17]
- moaB (FNB15_20600): molybdenum cofactor biosynthesis protein B [K03638; EC 2.7.7.75]
- FNB15_04420: M67 family metallopeptidase [K21140; EC 3.13.1.6]
